Photosynthesis > photophosphorylation > linear electron flow > ferredoxin-NADP reductase (FNR) activity
Lotus japonicus, MapMan bin assignment (PLAZA 5.0)

Identifier: 1.1.5.2
Parent bin: Photosynthesis > photophosphorylation > linear electron flow
Child terms with annotated genes: Photosynthesis > photophosphorylation > linear electron flow > ferredoxin-NADP reductase (FNR) activity > ferredoxin-NADP oxidoreductase (1); Photosynthesis > photophosphorylation > linear electron flow > ferredoxin-NADP reductase (FNR) activity > FNR membrane-tethering (2); Photosynthesis > photophosphorylation > linear electron flow > ferredoxin-NADP reductase (FNR) activity > FNR-regulatory protein (LIR1) (2)

Photosynthesis > photophosphorylation > linear electron flow > ferredoxin-NADP reductase (FNR) activity > ferredoxin-NADP oxidoreductase (1):
- Lj4g0026452

Photosynthesis > photophosphorylation > linear electron flow > ferredoxin-NADP reductase (FNR) activity > FNR membrane-tethering (2):
- Lj3g0001091
- Lj3g0001588

Photosynthesis > photophosphorylation > linear electron flow > ferredoxin-NADP reductase (FNR) activity > FNR-regulatory protein (LIR1) (2):
Lj1g0026899, Lj3g0013404
